Chlorophyll biosynthesis in Altererythrobacter ishigakiensis

Class: Porphyrin-containing compound metabolism. Proteins placed by automatic annotation (unreviewed entries).

Member: magnesium-protoporphyrin IX monomethyl ester (oxidative) cyclase (EC 1.14.13.81). Genes: acsF (JN10_2317, A0A562UMD9)
  Mg-protoporphyrin IX 13-monomethyl ester + 3 NADPH + 3 O2 + 2 H(+) = 3,8-divinyl protochlorophyllide a + 3 NADP(+) + 5 H2O [RHEA:33235]
Member: 3,8-divinyl protochlorophyllide a 8-vinyl-reductase (NADPH) (EC 1.3.1.75). Genes: JN10_0696 (A0A562UTY6)
  protochlorophyllide a + NADP(+) = 3,8-divinyl protochlorophyllide a + NADPH + H(+) [RHEA:48884]
